Organism: Roseivirga echinicomitans. Proteins placed by automatic annotation (unreviewed entries).

Sub-pathway: isopentenyl diphosphate from 1-deoxy-D-xylulose 5-phosphate
Step 1 of 6: 1-deoxy-D-xylulose-5-phosphate reductoisomerase (EC 1.1.1.267). Genes: dxr (AWN68_00845, A0A150XX94)
  2-C-methyl-D-erythritol 4-phosphate + NADP(+) = 1-deoxy-D-xylulose 5-phosphate + NADPH + H(+) [RHEA:13717]
Step 2 of 6: 2-C-methyl-D-erythritol 4-phosphate cytidylyltransferase (EC 2.7.7.60). Genes: ispD (AWN68_06820, A0A150XDE3)
  2-C-methyl-D-erythritol 4-phosphate + CTP + H(+) = 4-CDP-2-C-methyl-D-erythritol + diphosphate [RHEA:13429]
Step 3 of 6: 4-(cytidine 5'-diphospho)-2-C-methyl-D-erythritol kinase (EC 2.7.1.148). Genes: ispE (AWN68_13180, A0A150XVH2)
  4-CDP-2-C-methyl-D-erythritol + ATP = 4-CDP-2-C-methyl-D-erythritol 2-phosphate + ADP + H(+) [RHEA:18437]
Step 4 of 6: 2-C-methyl-D-erythritol 2,4-cyclodiphosphate synthase (EC 4.6.1.12). Genes: ispF (AWN68_04805, A0A150XJV7)
  4-CDP-2-C-methyl-D-erythritol 2-phosphate = 2-C-methyl-D-erythritol 2,4-cyclic diphosphate + CMP [RHEA:23864]
Step 5 of 6: (E)-4-hydroxy-3-methylbut-2-enyl-diphosphate synthase (flavodoxin) (EC 1.17.7.3); (E)-4-hydroxy-3-methylbut-2-enyl-diphosphate synthase (ferredoxin) (EC 1.17.7.1). Genes: ispG (AWN68_07655, A0A150X9R3)
  (2E)-4-hydroxy-3-methylbut-2-enyl diphosphate + oxidized [flavodoxin] + H2O + 2 H(+) = 2-C-methyl-D-erythritol 2,4-cyclic diphosphate + reduced [flavodoxin] [RHEA:43604]
  (2E)-4-hydroxy-3-methylbut-2-enyl diphosphate + 2 oxidized [2Fe-2S]-[ferredoxin] + H2O = 2-C-methyl-D-erythritol 2,4-cyclic diphosphate + 2 reduced [2Fe-2S]-[ferredoxin] + H(+) [RHEA:26119]
Step 6 of 6: 4-hydroxy-3-methylbut-2-enyl diphosphate reductase (EC 1.17.7.4). Genes: ispH (AWN68_13345, A0A150XVK0)
  isopentenyl diphosphate + 2 oxidized [2Fe-2S]-[ferredoxin] + H2O = (2E)-4-hydroxy-3-methylbut-2-enyl diphosphate + 2 reduced [2Fe-2S]-[ferredoxin] + 2 H(+) [RHEA:24488]
  dimethylallyl diphosphate + 2 oxidized [2Fe-2S]-[ferredoxin] + H2O = (2E)-4-hydroxy-3-methylbut-2-enyl diphosphate + 2 reduced [2Fe-2S]-[ferredoxin] + 2 H(+) [RHEA:24825]
Step 6 of 6: 4-hydroxy-3-methylbut-2-enyl diphosphate reductase (EC 1.17.7.4). Genes: ispH (AWN68_01175, A0A150XXX2)
  dimethylallyl diphosphate + 2 oxidized [2Fe-2S]-[ferredoxin] + H2O = (2E)-4-hydroxy-3-methylbut-2-enyl diphosphate + 2 reduced [2Fe-2S]-[ferredoxin] + 2 H(+) [RHEA:24825]
  isopentenyl diphosphate + 2 oxidized [2Fe-2S]-[ferredoxin] + H2O = (2E)-4-hydroxy-3-methylbut-2-enyl diphosphate + 2 reduced [2Fe-2S]-[ferredoxin] + 2 H(+) [RHEA:24488]

Pathway: isopentenyl diphosphate biosynthesis via DXP pathway (isoprenoid biosynthesis) in Roseivirga echinicomitans.
